Organism: Musa acuminata
Source: MapMan bin assignment (PLAZA 5.0)

Genes assigned to this bin (2):
- Ma04_g30440
- Ma09_g25190

MapMan bin: Photosynthesis > photophosphorylation > photosystem II > PS-II complex > oxygen-evolving center (OEC) extrinsic components > component OEC16/PsbQ
Identifier: 1.1.1.2.2.3
Parent bin: Photosynthesis > photophosphorylation > photosystem II > PS-II complex > oxygen-evolving center (OEC) extrinsic components
